L-methionine biosynthesis via salvage pathway in Vibrio comitans NBRC 102076

Class: Amino-acid biosynthesis. Proteins placed by automatic annotation (unreviewed entries).

Sub-pathway: S-methyl-5-thio-alpha-D-ribose 1-phosphate from S-methyl-5'-thioadenosine (hydrolase route)
Step 1 of 2: adenosylhomocysteine nucleosidase (EC 3.2.2.9); methylthioadenosine nucleosidase (EC 3.2.2.16). Genes: mtnN (VCO01S_15000, A0A4Y3ILU2)
  S-methyl-5'-thioadenosine + H2O = 5-(methylsulfanyl)-D-ribose + adenine [RHEA:13617]
  5'-deoxyadenosine + H2O = 5-deoxy-D-ribose + adenine [RHEA:29859]
  S-adenosyl-L-homocysteine + H2O = S-(5-deoxy-D-ribos-5-yl)-L-homocysteine + adenine [RHEA:17805]

Not placed at a step:
Other members. Genes: VCO01S_24080 (A0A4Y3IQ62)
